One subsystem of EMBL GEMs Leifsonia aquatica ATCC 14665, a genome-scale metabolic model of Leifsonia aquatica ATCC 14665: 7 reactions and 5 genes.
The model file names no subsystems; reactions are grouped by the subsystem or pathway that their identifiers have in BiGG, VMH, KEGG or MetaCyc, so a group may be only a fragment of its pathway.

reaction | equation | compartment | EC | gene rule | PMID
Acetylornithine deacetylase | N2-Acetyl-L-ornithine + H2O → Acetate + L Ornithine | cytosol | 3.5.1.14, 3.5.1.16 | WP_039922722.1 | -
Ornithine transacetylase | N2-Acetyl-L-ornithine + L-Glutamate ⇌ N-Acetyl-L-glutamate + L Ornithine | cytosol | 2.3.1.35 | - | -
D alanyl aminopeptidase | D-Alanyl-D-alanine + H2O → 2 D-Alanine | extracellular space | 3.4.13.22 | WP_021758284.1 | -
Dihydroxy acid dehydratase  2 3 dihydroxy 3 methylpentanoate | (R)-2,3-Dihydroxy-3-methylpentanoate → H2O + R 2 Oxo 3 methylpentanoate | cytosol | - | - | -
Isoleucine dehydrogenase | H2O + L-Isoleucine + Nicotinamide adenine dinucleotide ⇌ H+ + Nicotinamide adenine dinucleotide - reduced + Ammonium + R 2 Oxo 3 methylpentanoate | cytosol | 1.4.1.20, 1.4.1.9 | WP_021759035.1 | -
Imidazolonepropionase | H2O + 4-Imidazolone-5-propanoate → N-Formimidoyl-L-glutamate | cytosol | 3.5.2, 3.5.2.7 | WP_021761467.1 | -
Formimidoylglutamase | H2O + N-Formimidoyl-L-glutamate → L-Glutamate + Formamide | cytosol | 3.5.3.8 | WP_021761465.1 | -

Subsystem: Amino acids and related molecules